AGORA2 Bradyrhizobium japonicum E109: Purine synthesis
Organism: Bradyrhizobium japonicum E109
11 reactions and 13 genes.

reaction | equation | compartment | EC | gene rule | PMID
ADSL1r: adenylsuccinate lyase | N6-(1,2-Dicarboxyethyl)-AMP ⇌ AMP + Fumarate | cytosol | 4.3.2.2 | Bradyrhizobium_japonicum_E109__.RAST.CDS.4239 | -
ADSL2r: adenylosuccinate lyase | (S)-2-[5-Amino-1-(5-phospho-D-ribosyl)imidazole-4-carboxamido]succinate ⇌ 5-Amino-1-(5-Phospho-D-ribosyl)imidazole-4-carboxamide + Fumarate | cytosol | 4.3.2.2 | Bradyrhizobium_japonicum_E109__.RAST.CDS.4239 | -
AICART: Phosphoribosylaminoimidazolecarboxamide Formyltransferase | 10-Formyltetrahydrofolate + 5-Amino-1-(5-Phospho-D-ribosyl)imidazole-4-carboxamide ⇌ 5-Formamido-1-(5-phospho-D-ribosyl)imidazole-4-carboxamide + 5,6,7,8-Tetrahydrofolate | cytosol | 2.1.2.3 | Bradyrhizobium_japonicum_E109__.RAST.CDS.569 and Bradyrhizobium_japonicum_E109__.RAST.CDS.569 | -
IMPC: IMP Cyclohydrolase | H2O + IMP ⇌ 5-Formamido-1-(5-phospho-D-ribosyl)imidazole-4-carboxamide | cytosol | 2.1.2.3, 3.5.4.10 | Bradyrhizobium_japonicum_E109__.RAST.CDS.569 and Bradyrhizobium_japonicum_E109__.RAST.CDS.569 | -
GLUPRT: Glutamine Phosphoribosyldiphosphate Amidotransferase | L-glutamine + H2O + 5-Phospho-alpha-D-ribose 1-diphosphate → L-glutamate + Diphosphate + 5-Phospho-beta-D-ribosylamine | cytosol | 2.4.2.14 | Bradyrhizobium_japonicum_E109__.RAST.CDS.6024 | -
PRAGS: phosphoribosylglycinamide synthetase | ATP + Glycine + 5-Phospho-beta-D-ribosylamine → ADP + N1-(5-Phospho-D-ribosyl)glycinamide + H+ + phosphate | cytosol | 6.3.4.13 | Bradyrhizobium_japonicum_E109__.RAST.CDS.1862 | -
GARFTi: phosphoribosylglycinamide formyltransferase, irreversible | 10-Formyltetrahydrofolate + N1-(5-Phospho-D-ribosyl)glycinamide → N2-Formyl-N1-(5-phospho-D-ribosyl)glycinamide + H+ + 5,6,7,8-Tetrahydrofolate | cytosol | 2.1.2.2 | Bradyrhizobium_japonicum_E109__.RAST.CDS.5949 | -
PRFGS: Phosphoribosylformylglycinamidine Synthase | ATP + N2-Formyl-N1-(5-phospho-D-ribosyl)glycinamide + L-glutamine + H2O → ADP + 2-(Formamido)-N1-(5-phospho-D-ribosyl)acetamidine + L-glutamate + H+ + phosphate | cytosol | 6.3.5.3 | Bradyrhizobium_japonicum_E109__.RAST.CDS.4201 and Bradyrhizobium_japonicum_E109__.RAST.CDS.4199 and Bradyrhizobium_japonicum_E109__.RAST.CDS.4208 | -
PRAIS: phosphoribosylaminoimidazole synthase | ATP + 2-(Formamido)-N1-(5-phospho-D-ribosyl)acetamidine → ADP + 5-amino-1-(5-phospho-D-ribosyl)imidazole + 2 H+ + phosphate | cytosol | 6.3.3.1 | Bradyrhizobium_japonicum_E109__.RAST.CDS.5950 | -
AIRC4: Phosphoribosylaminoimidazole carboxylase | 5-amino-1-(5-phospho-D-ribosyl)imidazole + ATP + Bicarbonate → 5-amino-1-(5-phospho-D-ribosyl)imidazole-4-carboxylate + ADP + H+ + phosphate | cytosol | 4.1.1.21 | Bradyrhizobium_japonicum_E109__.RAST.CDS.2395 and Bradyrhizobium_japonicum_E109__.RAST.CDS.2396 | -
PRASCSi: phosphoribosylaminoimidazolesuccinocarboxamide synthase | 5-amino-1-(5-phospho-D-ribosyl)imidazole-4-carboxylate + L-aspartate + ATP → (S)-2-[5-Amino-1-(5-phospho-D-ribosyl)imidazole-4-carboxamido]succinate + ADP + H+ + phosphate | cytosol | 6.3.2.6 | Bradyrhizobium_japonicum_E109__.RAST.CDS.4198 or Bradyrhizobium_japonicum_E109__.RAST.CDS.846 | -